Lysine biosynthesis in Tannockella kyphosi BP52G

Genome GCF_021054785.1 (Erysipelotrichia); 10 of 12 orthologous groups present.

- MetL1, Aspartate kinase (COG0527; EC 2.7.2.4): LRR82_RS04505 (WP_249030336.1, 354 aa), LRR82_RS07755 (WP_249028863.1, 440 aa), LRR82_RS09860 (WP_249029266.1, 148 aa)
  L-aspartate + ATP = 4-phospho-L-aspartate + ADP
- Asd, Aspartate-semialdehyde dehydrogenase (COG0136; EC 1.2.1.11): LRR82_RS08920 (WP_249029079.1, 344 aa)
  L-aspartate 4-semialdehyde + phosphate + NADP(+) = 4-phospho-L-aspartate + NADPH + H(+)
- DapA, 4-hydroxy-tetrahydrodipicolinate synthase (COG0329; EC 4.3.3.7): LRR82_RS04510 (WP_249030337.1, 278 aa), LRR82_RS09855 (WP_249029265.1, 297 aa)
  L-aspartate 4-semialdehyde + pyruvate = (2S,4S)-4-hydroxy-2,3,4,5-tetrahydrodipicolinate + H2O + H(+)
- DapB, 4-hydroxy-tetrahydrodipicolinate reductase (COG0289; EC 1.17.1.8): LRR82_RS09850 (WP_249029263.1, 247 aa)
  (1) (S)-2,3,4,5-tetrahydrodipicolinate + NAD(+) + H2O = (2S,4S)-4-hydroxy-2,3,4,5-tetrahydrodipicolinate + NADH + H(+). (2) (S)-2,3,4,5-tetrahydrodipicolinate + NADP(+) + H2O = (2S,4S)-4-hydroxy-2,3,4,5-tetrahydrodipicolinate + NADPH + H(+)
- DapD, Tetrahydrodipicolinate N-succinyltransferase (COG2171; EC 2.3.1.117): LRR82_RS04050 (WP_249030247.1, 234 aa)
  (S)-2,3,4,5-tetrahydrodipicolinate + succinyl-CoA + H2O = (S)-2-succinylamino-6-oxoheptanedioate + CoA
- AbgB, N-acetyldiaminopimelate deacetylase (COG1473; EC 3.5.1.47): LRR82_RS04055 (WP_249030248.1, 369 aa), LRR82_RS04420 (WP_249030319.1, 437 aa)
  N-acetyl-(2S,6S)-2,6-diaminopimelate + H2O = (2S,6S)-2,6-diaminopimelate + acetate
- DapF, Diaminopimelate epimerase (COG0253; EC 5.1.1.7): LRR82_RS04045 (WP_249030246.1, 283 aa)
  (2S,6S)-2,6-diaminopimelate = meso-2,6-diaminopimelate
- LysA, Diaminopimelate decarboxylase (COG0019; EC 4.1.1.20): LRR82_RS09845 (WP_249029262.1, 431 aa)
  meso-2,6-diaminopimelate + H(+) = L-lysine + CO2
- ARO8, 2-aminoadipate aminotransferase (COG1167; EC 2.6.1.39): LRR82_RS02805 (WP_249029981.1, 396 aa), LRR82_RS06820 (WP_249028687.1, 437 aa)
  L-2-aminoadipate + 2-oxoglutarate = 2-oxoadipate + L-glutamate
- LysX, LysW-2-aminoadipate ligase (COG0189; EC 6.3.2.43): LRR82_RS00405 (WP_249029550.1, 691 aa)
  [amino-group carrier protein]-C-terminal-L-glutamate + L-2-aminoadipate + ATP = [amino-group carrier protein]-C-terminal-N-(1,4-dicarboxybutan-1-yl)-L-glutamine + ADP + phosphate + H(+)
Not found in this genome: Lys2b (COG3320), Saccharopine reductase (COG1748)
